Pathway: Inositol phosphate metabolism - Rhodopirellula baltica
KEGG pathway rba00562
Organism: Rhodopirellula baltica (Prokaryotes > Bacteria > Planctomycetota > Rhodopirellula)
Genes are placed on KEGG's reference pathway by orthology. The organism may not use every step.
Class: Metabolism > Carbohydrate metabolism

## Reactions
1D-myo-Inositol 3-phosphate => myo-Inositol. 1D-myo-Inositol 3-phosphate + H2O <=> myo-Inositol + Orthophosphate (R01187, EC 3.1.3.25). Catalysed by myo-inositol-1(or 4)-monophosphatase: suhB (RB5696), suhB (RB422).
Inositol 1-phosphate => myo-Inositol. Inositol 1-phosphate + H2O <=> myo-Inositol + Orthophosphate (R01185, EC 3.1.3.25). Catalysed by myo-inositol-1(or 4)-monophosphatase: suhB.
Glycerone phosphate => D-Glyceraldehyde 3-phosphate. D-Glyceraldehyde 3-phosphate <=> Glycerone phosphate (R01015, EC 5.3.1.1). Catalysed by triosephosphate isomerase (TIM): tpiA (RB7095).
myo-Inositol 4-phosphate => myo-Inositol. myo-Inositol 4-phosphate + H2O <=> myo-Inositol + Orthophosphate (R01186, EC 3.1.3.25). Catalysed by myo-inositol-1(or 4)-monophosphatase: suhB.
1-Keto-D-chiro-inositol <=> 2,4,6/3,5-Pentahydroxycyclohexanone (R09952, EC 5.3.99.11). Catalysed by 2-keto-myo-inositol isomerase: lolI (RB9367).
